Antipyrine NSAID Action Pathway (SMP0124632, PW126116)

Organism: Homo sapiens
Category: Drug Action

Summary:
Antipyrine is an NSAID used for the symptomatic treatment of acute otitis media, most commonly in combination with benzocaine. Antipyrine possesses anti-inflammatory, analgesic and antipyretic activity. It targets the prostaglandin G/H synthase-1 (COX-1) and prostaglandin G/H synthase-2 (COX-2) in the cyclooxygenase pathway. The cyclooxygenase pathway begins in the cytosol with phospholipids being converted into arachidonic acid by the action of phospholipase A2. The rest of the pathway occurs on the endoplasmic reticulum membrane, where prostaglandin G/H synthase 1 & 2 converts arachidonic acid into prostaglandin H2. Prostaglandin H2 can either be converted into thromboxane A2 via thromboxane A synthase, prostacyclin/prostaglandin I2 via prostacyclin synthase or prostaglandin E2 via prostaglandin E synthase. COX-2 is an inducible enzyme, and during inflammation, it is responsible for prostaglandin synthesis. It leads to the formation of prostaglandin E2 which is responsible for contributing to the inflammatory response by activating immune cells and for increasing pain sensation by acting on pain fibers. Antipyrine inhibits the action of COX-1 and COX-2 on the endoplasmic reticulum membrane. This reduces the formation of prostaglandin H2 and therefore, prostaglandin E2 (PGE2). The low concentration of prostaglandin E2 attenuates the effect it has on stimulating immune cells and pain fibers, consequently reducing inflammation and pain. Fever is triggered by inflammatory and infectious diseases. Cytokines are produced in the central nervous system (CNS) during an inflammatory response. These cytokines induce COX-2 production that increases the synthesis of prostaglandin, specifically prostaglandin E2 which adjusts hypothalamic temperature control by increasing heat production. Because antipyrine decreases PGE2 in the CNS, it has an antipyretic effect. Antipyretic effects results in an increased peripheral blood flow, vasodilation, and subsequent heat dissipation.

Proteins:
Prostaglandin G/H synthase 1 (PTGS1, P23219); Prostaglandin G/H synthase 2 (PTGS2, P35354); Prostaglandin E synthase (PTGES, O14684); Prostacyclin synthase (PTGIS, Q16647); Thromboxane-A synthase (TBXAS1, P24557); Thromboxane-A synthase (TBXAS1, Q9HD82); Cytosolic phospholipase A2 (PLA2G4A, P47712)

Genes in the diagram:
CDR20291_0805

Compounds and other labels in the diagram:
Acceptor; Antipyrine; Arachidonic acid; Calcium; Glutathione; Inhibition; Oxygen; Prostaglandin E2; Prostaglandin G2; Prostaglandin H2; Prostaglandin I2; Prostaglandins; Reduced acceptor; Thromboxane A2; Water

Reactions among these elements:
1. Arachidonic acid + 2 Oxygen => Prostaglandin G2; catalysed by Prostaglandin G/H synthase 1 (PTGS1), Prostaglandin G/H synthase 2 (PTGS2)
2. Prostaglandin G2 => Prostaglandin H2 + Water; catalysed by Prostaglandin G/H synthase 1 (PTGS1), Prostaglandin G/H synthase 2 (PTGS2)
3. Prostaglandin H2 => Thromboxane A2; catalysed by Thromboxane-A synthase  (TBXAS1)
4. Prostaglandin H2 => Prostaglandin I2; catalysed by Prostacyclin synthase (PTGIS)
5. Prostaglandin H2 => Prostaglandin E2; catalysed by Prostaglandin E synthase (PTGES)
6. Arachidonic acid => Prostaglandin G2; catalysed by Prostaglandin G/H synthase 1 (PTGS1), Prostaglandin G/H synthase 2 (PTGS2)
7. Arachidonic acid => Prostaglandin H2; catalysed by Prostaglandin G/H synthase 1 (PTGS1), Prostaglandin G/H synthase 2 (PTGS2)

References:
PMID 11695253, PMID 9305847, PMID 10377395, PMID 10760517, PMID 8185632, PMID 11281454, PMID 11780052, PMID 1714723, PMID 1730669, PMID 7925341, PMID 1904318, PMID 1869522